DTTP biosynthesis in Verticiella sediminum

Class: Pyrimidine metabolism. Proteins placed by automatic annotation (unreviewed entries).

Member: thymidylate synthase (EC 2.1.1.45). Genes: thyA (FOZ76_15865, A0A556AJ21)
  dUMP + (6R)-5,10-methylene-5,6,7,8-tetrahydrofolate = 7,8-dihydrofolate + dTMP [RHEA:12104]
